Pathway: Pentose and glucuronate interconversions - Xanthomonas albilineans
KEGG pathway xal00040
Organism: Xanthomonas albilineans (Prokaryotes > Bacteria > other Gammaproteobacteria > Xanthomonas)
The steps and any description are KEGG's general ones. This genome's genes are matched to them by orthology.
Class: Metabolism > Carbohydrate metabolism

## Glucuronate degradation, glucuronate => pyruvate + glyceraldehyde-3P (module M00061, complete in this genome)
Step 1: D-Glucuronate <=> D-Fructuronate (R01482, EC 5.3.1.12). Catalysed by glucuronate isomerase: uxaC (XALC_0035).
Step 2: D-Fructuronate <=> D-Mannonate. D-Mannonate + NAD+ <=> D-Fructuronate + NADH + H+ (R02454, EC 1.1.1.57). Catalysed by fructuronate reductase: XALC_0057.
Step 3: D-Mannonate <=> 2-Dehydro-3-deoxy-D-gluconate. D-Mannonate <=> 2-Dehydro-3-deoxy-D-gluconate + H2O (R05606, EC 4.2.1.8). Catalysed by mannonate dehydratase: rspA (XALC_0060).
Step 4: 2-Dehydro-3-deoxy-D-gluconate <=> 2-Dehydro-3-deoxy-6-phospho-D-gluconate. ATP + 2-Dehydro-3-deoxy-D-gluconate <=> ADP + 2-Dehydro-3-deoxy-6-phospho-D-gluconate (R01541, EC 2.7.1.45). Catalysed by 2-dehydro-3-deoxygluconokinase: XALC_0022.
Step 5: 2-Dehydro-3-deoxy-6-phospho-D-gluconate <=> Pyruvate + D-Glyceraldehyde 3-phosphate. 2-Dehydro-3-deoxy-6-phospho-D-gluconate <=> D-Glyceraldehyde 3-phosphate + Pyruvate (R05605, EC 4.1.2.14). Catalysed by 2-dehydro-3-deoxyphosphogluconate aldolase / (4S)-4-hydroxy-2-oxoglutarate aldolase: alkH (XALC_1834).

## Pectin degradation (module M00081, partly present)
Step 1: Pectin => Pectate. Pectin + n H2O <=> n Methanol + Pectate (R02362, EC 3.1.1.11). Catalysed by pectinesterase: XALC_1915.
Step 2: Pectate => Digalacturonate. Pectate + H2O <=> Digalacturonate + Pectate (R02360, EC 3.2.1.15). Catalysed by polygalacturonase: XALC_1916, pglA (XALC_0811).
Step 3: Digalacturonate => D-Galacturonate. Reaction R07413. No gene is listed for this step.

## Further reactions
  UDP-glucose <=> UDP-glucuronate. UDP-glucose + H2O + 2 NAD+ <=> UDP-glucuronate + 2 NADH + 2 H+ (R00286, EC 1.1.1.22). Catalysed by UDPglucose 6-dehydrogenase: ugd (XALC_1655).
  D-Xylulose <=> D-Xylulose 5-phosphate. ATP + D-Xylulose <=> ADP + D-Xylulose 5-phosphate (R01639, EC 2.7.1.17). Catalysed by xylulokinase: xylB (XALC_1195).
  D-Glucose 1-phosphate => UDP-glucose. UTP + D-Glucose 1-phosphate <=> Diphosphate + UDP-glucose (R00289, EC 2.7.7.9). Catalysed by UTP--glucose-1-phosphate uridylyltransferase: galU (XALC_1596).
  D-Galacturonate <=> D-Tagaturonate (R01983, EC 5.3.1.12). Catalysed by glucuronate isomerase: uxaC.
  D-Xylose => D-Xylonolactone. D-Xylose + NAD+ <=> D-Xylonolactone + NADH + H+ (R01429, EC 1.1.1.175). Catalysed by D-xylose 1-dehydrogenase: XALC_0938.
  2,5-Dioxopentanoate => 2-Oxoglutarate. 2,5-Dioxopentanoate + NADP+ + H2O <=> 2-Oxoglutarate + NADPH + H+ (R00264, EC 1.2.1.26). Catalysed by 2,5-dioxopentanoate dehydrogenase: XALC_1961.
  D-Xylose <=> D-Xylulose (R01432, EC 5.3.1.5). Catalysed by xylose isomerase: xylA2 (XALC_0064), xylA1 (XALC_1196).
  Pectate => D-Galacturonate. Pectate + H2O <=> D-Galacturonate + Pectate (R01982, EC 3.2.1.15). Catalysed by polygalacturonase: XALC_1916, pglA.
  D-Ribulose 5-phosphate <=> D-Xylulose 5-phosphate (R01529, EC 5.1.3.1). Catalysed by ribulose-phosphate 3-epimerase: rpe (XALC_0276).

## Modules complete in this genome
  Glucuronate degradation, glucuronate => pyruvate + glyceraldehyde-3P (M00061)
